beta-Alanine metabolism - Francisella orientalis Toba 04
KEGG pathway fna00410
Organism: Francisella orientalis Toba 04 (Prokaryotes > Bacteria > other Gammaproteobacteria > Francisella)
Projected from a reference pathway through KEGG orthologs, so not all of it need apply to this organism.
Class: Metabolism > Metabolism of other amino acids

Reactions:
  beta-Alanine => Pantothenate. ATP + (R)-Pantoate + beta-Alanine <=> AMP + Diphosphate + Pantothenate (R02473, EC 6.3.2.1). Catalysed by pantoate--beta-alanine ligase: OOM_0901.
  L-Aspartate => beta-Alanine. L-Aspartate <=> beta-Alanine + CO2 (R00489, EC 4.1.1.11). Catalysed by aspartate 1-decarboxylase: OOM_0900.
